EMBL GEMs Bacillus abyssalis DSM 25875: Purine and Pyrimidine Biosynthesis
Organism: Bacillus abyssalis DSM 25875
19 reactions and 22 genes.
The model file names no subsystems; reactions are grouped by the subsystem or pathway that their identifiers have in BiGG, VMH, KEGG or MetaCyc, so a group may be only a fragment of its pathway.

1. Aspartate carbamoyltransferase (ASPCT), EC 2.1.3.2
   L-Aspartate + Carbamoyl phosphate => N-Carbamoyl-L-aspartate + H+ + Phosphate  (cytosol)
   Genes: WP_078413407.1

2. Dihydroorotase (DHORTS), EC 3.5.2.3
   (S)-Dihydroorotate + H2O <=> N-Carbamoyl-L-aspartate + H+  (cytosol)
   Genes: WP_078408427.1 or WP_078413405.1

3. CTP synthase (glutamine) (CTPS2), EC 6.3.4.2
   ATP + L-Glutamine + H2O + UTP => ADP + CTP + L-Glutamate + 2 H+ + Phosphate  (cytosol)
   Genes: WP_078414439.1

4. Dihydoorotic acid dehydrogenase  irreversible (DHORDi), EC 1.3.99.11
   (S)-Dihydroorotate + O2 => Hydrogen peroxide + Orotate  (cytosol)
   Genes: WP_078413397.1 and WP_078413399.1

5. Orotate phosphoribosyltransferase (ORPT), EC 2.4.2.10
   Orotidine 5'-phosphate + Diphosphate <=> Orotate + 5-Phospho-alpha-D-ribose 1-diphosphate  (cytosol)
   Genes: WP_078413393.1

6. Glutamine phosphoribosyldiphosphate amidotransferase (GLUPRT), EC 2.4.2.14
   L-Glutamine + H2O + 5-Phospho-alpha-D-ribose 1-diphosphate => L-Glutamate + Diphosphate + 5-Phospho-beta-D-ribosylamine  (cytosol)
   Genes: WP_078408362.1 or WP_078410064.1

7. Phosphoribosylglycinamide synthase (PRAGSr), EC 6.3.4.13
   ATP + Glycine + 5-Phospho-beta-D-ribosylamine <=> ADP + N1-(5-Phospho-D-ribosyl)glycinamide + H+ + Phosphate  (cytosol)
   Genes: WP_078408366.1

8. Phosphoribosylglycinamide formyltransferase (GARFT), EC 2.1.2.2
   10-Formyltetrahydrofolate + N1-(5-Phospho-D-ribosyl)glycinamide <=> N2-Formyl-N1-(5-phospho-D-ribosyl)glycinamide + H+ + 5,6,7,8-Tetrahydrofolate  (cytosol)
   Genes: WP_078408364.1

9. Phosphoribosylaminoimidazolecarboxamide formyltransferase (AICART), EC 2.1.2.3
   10-Formyltetrahydrofolate + 5-Amino-1-(5-Phospho-D-ribosyl)imidazole-4-carboxamide <=> 5-Formamido-1-(5-phospho-D-ribosyl)imidazole-4-carboxamide + 5,6,7,8-Tetrahydrofolate  (cytosol)
   Genes: WP_078408365.1

10. GAR transformylase-T (GART), EC 2.1.2.-
   ATP + Formate + N1-(5-Phospho-D-ribosyl)glycinamide => ADP + N2-Formyl-N1-(5-phospho-D-ribosyl)glycinamide + H+ + Phosphate  (cytosol)
   Genes: WP_078409955.1

11. Orotidine-5'-phosphate decarboxylase (OMPDC), EC 4.1.1.23
   H+ + Orotidine 5'-phosphate => CO2 + UMP  (cytosol)
   Genes: WP_078413395.1

12. Phosphoribosylaminoimidazolesuccinocarboxamide synthase (PRASCSi), EC 6.3.2.6
   5-amino-1-(5-phospho-D-ribosyl)imidazole-4-carboxylate + L-Aspartate + ATP => (S)-2-[5-Amino-1-(5-phospho-D-ribosyl)imidazole-4-carboxamido]succinate + ADP + H+ + Phosphate  (cytosol)
   Genes: WP_078408358.1

13. Adenylosuccinate lyase (ADSL2r), EC 4.3.2.2
   (S)-2-[5-Amino-1-(5-phospho-D-ribosyl)imidazole-4-carboxamido]succinate <=> 5-Amino-1-(5-Phospho-D-ribosyl)imidazole-4-carboxamide + Fumarate  (cytosol)
   Genes: WP_078408357.1

14. Adenylsuccinate lyase (ADSL1r), EC 4.3.2.2
   N6-(1,2-Dicarboxyethyl)-AMP <=> AMP + Fumarate  (cytosol)
   Genes: WP_078408357.1

15. Adenylosuccinate synthase (ADSS), EC 6.3.4.4
   L-Aspartate + GTP + IMP => N6-(1,2-Dicarboxyethyl)-AMP + GDP + 2 H+ + Phosphate  (cytosol)
   Genes: WP_078414498.1

16. Guanylate kinase  GMPdATP (GK2), EC 2.7.4.8
   DATP + GMP <=> DADP + GDP  (cytosol)
   Genes: WP_078413387.1

17. GMP reductase (GMPR), EC 1.7.1.7
   GMP + 2 H+ + NADPH => IMP + NADP+ + Ammonium  (cytosol)
   Genes: WP_078408836.1

18. IMP dehydrogenase (IMPD), EC 1.1.1.205
   H2O + IMP + NAD+ => H+ + NADH + Xanthosine 5'-phosphate  (cytosol)
   Genes: WP_078409359.1 or WP_078414529.1

19. GMP synthase (GMPS2), EC 6.3.5.2
   ATP + L-Glutamine + H2O + Xanthosine 5'-phosphate => AMP + L-Glutamate + GMP + 2 H+ + Diphosphate  (cytosol)
   Genes: WP_078415056.1